Vesicle trafficking > post-Golgi trafficking > vesicle tethering > RAB-GTPase activities > B-class RAB GTPase
Davidia involucrata, MapMan bin assignment (PLAZA 5.0)

Identifier: 22.3.4.1.2
Parent bin: Vesicle trafficking > post-Golgi trafficking > vesicle tethering > RAB-GTPase activities

Genes assigned to this bin (4):
- Dinv04382
- Dinv05340
- Dinv21330
- Dinv33416
